EMBL GEMs Nissabacter archeti 2134: Reactions with no subsystem
Organism: Nissabacter archeti 2134
15 reactions and 17 genes.

1. Alcohol dehydrogenase (propanol), EC 1.1.1.202
   NAD+ + 1-Propanol <-> H+ + NADH + Propanal  (cytosol)
   Genes: WP_072928407.1

2. Flavodoxin reductase (NADPH), EC 1.19.1.1, 1.19.1.
   H+ + NADPH + Flavodoxin (oxidized) - obsolete -> NADP+ + Flavodoxin (reduced) - obsolete  (cytosol)
   Genes: (WP_072926287.1 and WP_072931582.1) or (WP_072927054.1 and WP_072927908.1) or (WP_072927908.1 and WP_072932794.1) or (WP_072931582.1 and WP_072932709.1)

3. Glutaredoxin reductase, EC 1.8.4.2
   Glutaredoxin (oxidized) + 2 Reduced glutathione -> Glutaredoxin (reduced) + Oxidized glutathione  (cytosol)
   Genes: WP_072928504.1 or WP_072930895.1 or WP_072931209.1 or WP_072931557.1 or WP_072931628.1 or WP_072931900.1

4. SCYSSL
   2 Reduced glutathione + S-Sulfo-L-cysteine <-> L-Cysteine + Oxidized glutathione + H+ + Sulfite  (cytosol)

5. Biomass reaction
   0.000215957 10-Formyltetrahydrofolate + 0.497466 L-Alanine + 0.000215957 S-Adenosyl-L-methionine + 0.286451 L-Arginine + 0.233442 L-Asparagine + 0.233442 L-Aspartate + 52.4155 ATP + 0.00504062 Calcium + 0.00504062 Chloride + 0.000557809 CoA + 9.68419e-05 Co2+ + 0.129292 CTP + 0.000686609 Cu2+ + 0.0886878 L-Cysteine + 0.0253397 DATP + 0.0261638 DCTP + 0.0261638 DGTP + 0.0253397 DTTP + 0.000215957 FAD + 0.00650293 Fe2+ + 0.00756142 Fe3+ + 0.254849 L-Glutamine + 0.254849 L-Glutamate + 0.59329 Glycine + 0.208303 GTP + 47.0666 H2O + 0.0917461 L-Histidine + 0.281354 L-Isoleucine + 0.189029 Potassium + 0.436303 L-Leucine + 0.332324 L-Lysine + 0.148832 L-Methionine + 0.00840103 Magnesium + 0.000215957 5,10-Methylenetetrahydrofolate + 0.000669178 Mn2+ + 9.68419e-05 Menaquinol 8 + 0.00177318 NAD+ + 0.000432883 NADP+ + 0.179414 L-Phenylalanine + 0.214074 L-Proline + 0.000215957 Pyridoxal 5'-phosphate + 0.000215957 Riboflavin + 0.208977 L-Serine + 0.004201 Sulfate + 0.000215957 5,6,7,8-Tetrahydrofolate + 0.000215957 Thiamine diphosphate + 0.245675 L-Threonine + 0.0550478 L-Tryptophan + 0.133541 L-Tyrosine + 0.0968419 Undecaprenyl-diphospho-N-acetylmuramoyl-(N-acetylglucosamine)-L-ala-D-glu-meso-2,6-diaminopimeloyl-D-ala-D-ala + 0.139553 UTP + 0.409798 L-Valine + 0.000330231 Zinc -> 52.2462 ADP + 52.2462 H+ + 52.242 Phosphate + 0.749462 Diphosphate  (cytosol)

6. HOPNTAL3, EC 4.1.3.39
   4-Hydroxy-2-oxopentanoate -> Acetaldehyde + Pyruvate  (cytosol)

7. Acetohydroxy acid isomeroreductase, EC 1.1.1.86
   (S)-2-Acetolactate + H+ + NADPH -> (R)-2,3-Dihydroxy-3-methylbutanoate + NADP+  (cytosol)
   Genes: WP_072931255.1

8. 3-ketoacyl-CoA thiolase, EC 2.3.1.9
   3-Oxohexanoyl-CoA + CoA -> Acetyl-CoA + Butanoyl-CoA  (cytosol)
   Genes: WP_072930653.1 or WP_072931438.1

9. 3-ketoacyl-CoA thiolase, EC 2.3.1.9
   3-Oxooctanoyl-CoA + CoA -> Acetyl-CoA + Hexanoyl-CoA (n-C6:0CoA)  (cytosol)
   Genes: WP_072930653.1 or WP_072931438.1

10. 3-ketoacyl-CoA thiolase, EC 2.3.1.9
   3-Oxodecanoyl-CoA + CoA -> Acetyl-CoA + Octanoyl-CoA (n-C8:0CoA)  (cytosol)
   Genes: WP_072930653.1 or WP_072931438.1

11. 3-ketoacyl-CoA thiolase, EC 2.3.1.9
   3-Oxododecanoyl-CoA + CoA -> Acetyl-CoA + Decanoyl-CoA (n-C10:0CoA)  (cytosol)
   Genes: WP_072930653.1 or WP_072931438.1

12. 3-ketoacyl-CoA thiolase, EC 2.3.1.9
   3-Oxotetradecanoyl-CoA + CoA -> Acetyl-CoA + Dodecanoyl-CoA (n-C12:0CoA)  (cytosol)
   Genes: WP_072930653.1 or WP_072931438.1

13. 3-ketoacyl-CoA thiolase, EC 2.3.1.9
   3-Oxohexadecanoyl-CoA + CoA -> Acetyl-CoA + Tetradecanoyl-CoA (n-C14:0CoA)  (cytosol)
   Genes: WP_072930653.1 or WP_072931438.1

14. Phosphonate hydrogenase (periplasm)
   H2O + Phosphonate -> H2 + Phosphate  (periplasm)

15. Xylose isomerase, EC 5.3.1.5
   D-Fructose -> D-Glucose  (cytosol)
   Genes: WP_072927722.1